A KEGG organism pathway
Organism: Marinobacter metalliresistant (Prokaryotes > Bacteria > other Gammaproteobacteria > Marinobacter)
Genes are placed on KEGG's reference pathway by orthology. The organism may not use every step.

[Interactions and regulation (reference wiring, genes placed by orthology)]
  NLK58_00725 [fruK] is linked to beta-D-Fructose 1,6-bisphosphate (relation type not given).
  ptsP activates NLK58_06610 [ptsO] by phosphorylation.
  NLK58_06610 [ptsO] activates ptsN by phosphorylation.
  Nitrogen is linked to ptsN (relation type not given).

[Genes]
  NLK58_00725: PfkB family carbohydrate kinase [K00882; EC 2.7.1.56]
  ptsP (NLK58_16735): (GenBank) phosphoenolpyruvate--protein phosphotransferase [K08484; EC 2.7.3.9]
  NLK58_06610: HPr family phosphocarrier protein [K08485]
  ptsN (NLK58_06600): (GenBank) PTS IIA-like nitrogen regulatory protein PtsN [K02806; EC 2.7.1.-]

The pathway described above: Phosphotransferase system (PTS) - Marinobacter metalliresistant
KEGG pathway mmee02060
Class: Environmental Information Processing > Membrane transport
